AGORA2 Parascardovia denticolens F0305: Purine synthesis
Organism: Parascardovia denticolens F0305
11 reactions and 10 genes.
Reactions are grouped by the subsystem they have in other AGORA2 strains.

1. adenylsuccinate lyase, EC 4.3.2.2
   N6-(1,2-Dicarboxyethyl)-AMP <=> AMP + Fumarate  (cytoplasm)
   Genes: HMPREF9017_RS07090
   Rhea 16856; KEGG R01083; MetaNetX MNXR95493

2. adenylosuccinate lyase, EC 4.3.2.2
   (S)-2-[5-Amino-1-(5-phospho-D-ribosyl)imidazole-4-carboxamido]succinate <=> 5-Amino-1-(5-Phospho-D-ribosyl)imidazole-4-carboxamide + Fumarate  (cytoplasm)
   Genes: HMPREF9017_RS07090
   MetaNetX MNXR95494

3. Phosphoribosylaminoimidazolecarboxamide Formyltransferase, EC 2.1.2.3
   10-Formyltetrahydrofolate + 5-Amino-1-(5-Phospho-D-ribosyl)imidazole-4-carboxamide <=> 5-Formamido-1-(5-phospho-D-ribosyl)imidazole-4-carboxamide + 5,6,7,8-Tetrahydrofolate  (cytoplasm)
   Genes: HMPREF9017_RS04195 and HMPREF9017_RS04195
   Rhea 22195; KEGG R04560; MetaNetX MNXR95639

4. IMP Cyclohydrolase, EC 2.1.2.3, 3.5.4.10
   H2O + IMP <=> 5-Formamido-1-(5-phospho-D-ribosyl)imidazole-4-carboxamide  (cytoplasm)
   Genes: HMPREF9017_RS04195 and HMPREF9017_RS04195
   Rhea 18448; KEGG R01127; MetaNetX MNXR100783

5. Glutamine Phosphoribosyldiphosphate Amidotransferase, EC 2.4.2.14
   L-glutamine + H2O + 5-Phospho-alpha-D-ribose 1-diphosphate => L-glutamate + Diphosphate + 5-Phospho-beta-D-ribosylamine  (cytoplasm)
   Genes: HMPREF9017_RS05165
   Rhea 14908; KEGG R01072; MetaNetX MNXR100287

6. phosphoribosylglycinamide synthetase, EC 6.3.4.13
   ATP + Glycine + 5-Phospho-beta-D-ribosylamine => ADP + N1-(5-Phospho-D-ribosyl)glycinamide + H+ + phosphate  (cytoplasm)
   Genes: HMPREF9017_RS05175
   MetaNetX MNXR69784

7. GAR transformylase-T, EC 2.1.2.-
   ATP + Formate + N1-(5-Phospho-D-ribosyl)glycinamide => ADP + N2-Formyl-N1-(5-phospho-D-ribosyl)glycinamide + H+ + phosphate  (cytoplasm)
   Genes: HMPREF9017_RS05150
   MetaNetX MNXR2552

8. Phosphoribosylformylglycinamidine Synthase, EC 6.3.5.3
   ATP + N2-Formyl-N1-(5-phospho-D-ribosyl)glycinamide + L-glutamine + H2O => ADP + 2-(Formamido)-N1-(5-phospho-D-ribosyl)acetamidine + L-glutamate + H+ + phosphate  (cytoplasm)
   Genes: HMPREF9017_RS05160 and unknown gene and HMPREF9017_RS05160
   MetaNetX MNXR103165

9. phosphoribosylaminoimidazole synthase, EC 6.3.3.1
   ATP + 2-(Formamido)-N1-(5-phospho-D-ribosyl)acetamidine => ADP + 5-amino-1-(5-phospho-D-ribosyl)imidazole + 2 H+ + phosphate  (cytoplasm)
   Genes: HMPREF9017_RS05170
   MetaNetX MNXR103157

10. Phosphoribosylaminoimidazole carboxylase, EC 4.1.1.21
   5-amino-1-(5-phospho-D-ribosyl)imidazole + ATP + Bicarbonate => 5-amino-1-(5-phospho-D-ribosyl)imidazole-4-carboxylate + ADP + H+ + phosphate  (cytoplasm)
   Genes: HMPREF9017_RS05205 and HMPREF9017_RS05210
   MetaNetX MNXR79878

11. phosphoribosylaminoimidazolesuccinocarboxamide synthase, EC 6.3.2.6
   5-amino-1-(5-phospho-D-ribosyl)imidazole-4-carboxylate + L-aspartate + ATP => (S)-2-[5-Amino-1-(5-phospho-D-ribosyl)imidazole-4-carboxamido]succinate + ADP + H+ + phosphate  (cytoplasm)
   Genes: HMPREF9017_RS05155
   MetaNetX MNXR103158

Genes: HMPREF9017_RS07090, HMPREF9017_RS04195, HMPREF9017_RS05205, HMPREF9017_RS05210, HMPREF9017_RS05150, HMPREF9017_RS05165, HMPREF9017_RS05175, HMPREF9017_RS05170, HMPREF9017_RS05155, HMPREF9017_RS05160